Methylglyoxal degradation in Primorskyibacter sedentarius

Class: Secondary metabolite metabolism. Proteins placed by automatic annotation (unreviewed entries).

Sub-pathway: (R)-lactate from methylglyoxal
Step 2 of 2: hydroxyacylglutathione hydrolase (EC 3.1.2.6). Genes: gloB (EDD52_101602, A0A4R3JMI2)
  an S-(2-hydroxyacyl)glutathione + H2O = a 2-hydroxy carboxylate + glutathione + H(+) [RHEA:21864]
